A KEGG organism pathway
Organism: Frieseomelitta varia (Eukaryotes > Animals > Insects > Hymenoptera)
Projected from a reference pathway through KEGG orthologs, so not all of it need apply to this organism.

## Reaction sequence 1
1) Propanoyl-CoA <=> Propenoyl-CoA. Electron-transferring flavoprotein + Propanoyl-CoA <=> Reduced electron-transferring flavoprotein + Propenoyl-CoA (R04432, EC 1.3.8.1). Catalysed by butyryl-CoA dehydrogenase: Arc42 (122538542). Alternatively: Propanoyl-CoA + Oxygen <=> Propenoyl-CoA + Hydrogen peroxide (R12356, EC 1.3.3.6). Catalysed by acyl-CoA oxidase: 122533011, ACOX1 (122527553).
2) Propenoyl-CoA <=> 3-Hydroxypropionyl-CoA. 3-Hydroxypropionyl-CoA <=> Propenoyl-CoA + H2O (R03045, EC 4.2.1.17). Catalysed by enoyl-CoA hydratase: Echs1 (122527137); enoyl-CoA hydratase / long-chain 3-hydroxyacyl-CoA dehydrogenase: Mtpalpha (122530648).
3) 3-Hydroxypropionyl-CoA <=> 3-Hydroxypropanoate. 3-Hydroxypropanoate + CoA <=> 3-Hydroxypropionyl-CoA + H2O (R03158, EC 3.1.2.4). Catalysed by 3-hydroxyisobutyryl-CoA hydrolase: Hibch (122527640).
4) 3-Hydroxypropanoate <=> 3-Oxopropanoate. 3-Hydroxypropanoate + NAD+ <=> 3-Oxopropanoate + NADH + H+ (R01608, EC 1.1.1.59). Catalysed by 3-hydroxyisobutyrate/3-hydroxypropionate dehydrogenase: 122529257.
5) 3-Oxopropanoate => Acetyl-CoA. 3-Oxopropanoate + CoA + NAD+ <=> Acetyl-CoA + CO2 + NADH + H+ (R00705, EC 1.2.1.18, 1.2.1.27). Catalysed by malonate-semialdehyde dehydrogenase (acetylating) / methylmalonate-semialdehyde dehydrogenase: 122534723. Alternatively: 3-Oxopropanoate + CoA + NADP+ <=> Acetyl-CoA + CO2 + NADPH + H+ (R00706, EC 1.2.1.18). Catalysed by malonate-semialdehyde dehydrogenase (acetylating) / methylmalonate-semialdehyde dehydrogenase: 122534723.

## Reaction sequence 2
1) Uracil <=> 5,6-Dihydrouracil. 5,6-Dihydrouracil + NADP+ <=> Uracil + NADPH + H+ (R00978, EC 1.3.1.2). Catalysed by dihydropyrimidine dehydrogenase (NADP+): su(r) (122528194).
2) 5,6-Dihydrouracil <=> 3-Ureidopropionate. 5,6-Dihydrouracil + H2O <=> 3-Ureidopropionate (R02269, EC 3.5.2.2). Catalysed by dihydropyrimidinase: CRMP (122534967).
3) 3-Ureidopropionate <=> beta-Alanine. 3-Ureidopropionate + H2O <=> beta-Alanine + CO2 + Ammonia (R00905, EC 3.5.1.6). Catalysed by beta-ureidopropionase: pyd3 (122527123).
4) New starting compound: Thymine => (R)-5,6-Dihydrothymine. (R)-5,6-Dihydrothymine + NADP+ <=> Thymine + NADPH + H+ (R01415, EC 1.3.1.2). Catalysed by dihydropyrimidine dehydrogenase (NADP+): su(r).
5) (R)-5,6-Dihydrothymine => (R)-3-Ureidoisobutyrate. (R)-5,6-Dihydrothymine + H2O <=> (R)-3-Ureidoisobutyrate (R03055, EC 3.5.2.2). Catalysed by dihydropyrimidinase: CRMP.
6) (R)-3-Ureidoisobutyrate => (R)-3-Amino-2-methylpropanoate. (R)-3-Ureidoisobutyrate + H2O <=> (R)-3-Amino-2-methylpropanoate + CO2 + Ammonia (R04666, EC 3.5.1.6). Catalysed by beta-ureidopropionase: pyd3.

## Further reactions
- beta-Alanine <=> 3-Oxopropanoate. beta-Alanine + 2-Oxoglutarate <=> 3-Oxopropanoate + L-Glutamate (R00908, EC 2.6.1.19). Catalysed by 4-aminobutyrate aminotransferase / (S)-3-amino-2-methylpropionate transaminase: Gabat (122534200), 122528035.
- Carnosine => beta-Alanine + L-Histidine. Carnosine + H2O <=> beta-Alanine + L-Histidine (R01166, EC 3.4.13.18). Catalysed by cytosolic nonspecific dipeptidase: Cndp2 (122532872).
- L-Aspartate => beta-Alanine. L-Aspartate <=> beta-Alanine + CO2 (R00489, EC 4.1.1.11, 4.1.1.15). Catalysed by glutamate decarboxylase: Gad1 (122531161); sulfinoalanine decarboxylase / aspartate 1-decarboxylase: black (122537238), 122529081, 122534044.
- Malonyl-CoA => Acetyl-CoA. Malonyl-CoA <=> Acetyl-CoA + CO2 (R00233, EC 4.1.1.9). Catalysed by malonyl-CoA decarboxylase: 122534128.
- Spermine => Spermidine + 3-Aminopropanal. Spermine + Oxygen + H2O <=> Spermidine + 3-Aminopropanal + Hydrogen peroxide (R09076, EC 1.5.3.16). Catalysed by spermine oxidase: 122530678.
- 3-Aminopropanal => beta-Alanine. 3-Aminopropanal + NAD+ + H2O <=> beta-Alanine + NADH + H+ (R00904, EC 1.2.1.3, 1.2.1.5). Catalysed by aldehyde dehydrogenase (NAD+): Aldh (122537179), 122531607; aldehyde dehydrogenase (NAD(P)+): Aldh-III (122536627); aldehyde dehydrogenase family 7 member A1: Aldh7A1 (122530672).
- 4-Aminobutyraldehyde => 4-Aminobutanoate. 4-Aminobutyraldehyde + NAD+ + H2O <=> 4-Aminobutanoate + NADH + H+ (R02549, EC 1.2.1.3). Catalysed by aldehyde dehydrogenase (NAD+): Aldh, 122531607; aldehyde dehydrogenase family 7 member A1: Aldh7A1.

This pathway is beta-Alanine metabolism - Frieseomelitta varia.
KEGG pathway fvi00410
Class: Metabolism > Metabolism of other amino acids

## Modules complete in this genome
- Pyrimidine degradation, uracil => beta-alanine, thymine => 3-aminoisobutanoate (M00046)
- Malonate semialdehyde pathway, propanoyl-CoA => acetyl-CoA (M00013)
